MapMan bin: Coenzyme metabolism > coenzyme A biosynthesis > pantothenate biosynthesis
Species: Zea mays
Database: MapMan bin assignment (PLAZA 5.0)
Identifier: 7.4.1
Parent bin: Coenzyme metabolism > coenzyme A biosynthesis
Child terms with annotated genes: Coenzyme metabolism > coenzyme A biosynthesis > pantothenate biosynthesis > ketopantoate hydroxymethyltransferase (1); Coenzyme metabolism > coenzyme A biosynthesis > pantothenate biosynthesis > pantoate:beta-alanine ligase (1)

Coenzyme metabolism > coenzyme A biosynthesis > pantothenate biosynthesis > ketopantoate hydroxymethyltransferase (1):
LOC100283732

Coenzyme metabolism > coenzyme A biosynthesis > pantothenate biosynthesis > pantoate:beta-alanine ligase (1):
LOC100191171
